# Basal transcription factors - Zonotrichia albicollis (white-throated sparrow)
KEGG pathway zab03022
Organism: Zonotrichia albicollis (white-throated sparrow) (Eukaryotes > Animals > Birds > Passeriformes)
Derived from the reference map by orthology, which does not show that the pathway is active here.
Class: Genetic Information Processing > Transcription

Genes:
- GTF2A1 (102074696): transcription initiation factor IIA subunit 1 [K03122]
- GTF2A2 (102063782): transcription initiation factor IIA subunit 2 [K03123]
- GTF2B (102064400): transcription initiation factor IIB isoform X2 [K03124]
- TBP (102062249): TATA-box-binding protein [K03120]
- TBPL2 (102067032): TATA box-binding protein-like protein 2 [K03120]
- TBPL1 (102060653): TATA box-binding protein-like protein 1 isoform X1 [K03120]
- TAF1 (102071105): transcription initiation factor TFIID subunit 1 isoform X1 [K03125; EC 2.3.1.48, 2.7.11.1]
- TAF2 (102066458): transcription initiation factor TFIID subunit 2 isoform X1 [K03128]
- TAF7L (102072707): transcription initiation factor TFIID subunit 7-like [K03132]
- TAF3 (102066338): transcription initiation factor TFIID subunit 3 [K14650]
- TAF5L (102074967): TAF5-like RNA polymerase II p300/CBP-associated factor-associated factor 65 kDa subunit 5L [K03130]
- TAF5 (102069744): transcription initiation factor TFIID subunit 5 [K03130]
- TAF4 (102066726): transcription initiation factor TFIID subunit 4 isoform X1 [K03129]
- TAF4B (102072229): transcription initiation factor TFIID subunit 4B [K03129]
- 102068829: transcription initiation factor TFIID subunit 4 [K03129]
- TAF12 (102075378): transcription initiation factor TFIID subunit 12 [K03126]
- TAF9B (102074835): transcription initiation factor TFIID subunit 9B [K14535]
- TAF11 (102073600): transcription initiation factor TFIID subunit 11 [K03135]
- TAF13 (102075176): transcription initiation factor TFIID subunit 13 [K03127]
- TAF15 (102061064): TATA-binding protein-associated factor 2N isoform X1 [K14651]
- 102065937: general transcription factor IIE subunit 1 [K03136]
- GTF2E1 (102066595): general transcription factor IIE subunit 1 [K03136]
- GTF2E2 (102069128): transcription initiation factor IIE subunit beta [K03137]
- GTF2F2 (102066902): general transcription factor IIF subunit 2 [K03139; EC 5.6.2.-]
- GTF2H1 (102062006): general transcription factor IIH subunit 1 [K03141]
- GTF2H2 (102061002): general transcription factor IIH subunit 2 isoform X2 [K03142]
- GTF2H3 (102066681): general transcription factor IIH subunit 3 isoform X1 [K03143]
- ERCC3 (102061832): general transcription and DNA repair factor IIH helicase subunit XPB [K10843; EC 5.6.2.4]
- GTF2H5 (102073018): general transcription factor IIH subunit 5 [K10845]
- CDK7 (102069835): cyclin-dependent kinase 7 isoform X3 [K02202; EC 2.7.11.22, 2.7.11.23]
- MNAT1 (102062367): CDK-activating kinase assembly factor MAT1 [K10842]
- CCNH (102070318): cyclin-H isoform X1 [K06634]
- GTF2I (102066214): general transcription factor II-I [K03121]
